Phytoene biosynthesis in Microcella alkalica

Class: Carotenoid biosynthesis. Proteins placed by automatic annotation (unreviewed entries).

Other members. Genes: FHX53_002091 (A0A839EAI8)
